Glycolysis in Botrimarina mediterranea

Class: Carbohydrate degradation. Proteins placed by automatic annotation (unreviewed entries).

Sub-pathway: D-glyceraldehyde 3-phosphate and glycerone phosphate from D-glucose
Step 2 of 4: glucose-6-phosphate isomerase (EC 5.3.1.9). Genes: pgi (Spa11_30310, A0A518KAK3)
  alpha-D-glucose 6-phosphate = beta-D-fructose 6-phosphate [RHEA:11816]
Step 3 of 4: diphosphate--fructose-6-phosphate 1-phosphotransferase (EC 2.7.1.90). Genes: pfkA (Spa11_26000, A0A518K9D6)
  beta-D-fructose 6-phosphate + diphosphate = beta-D-fructose 1,6-bisphosphate + phosphate + H(+) [RHEA:13613]
Step 3 of 4: 6-phosphofructokinase (EC 2.7.1.11). Genes: pfkA1 (Spa11_07520, A0A518K451)
  beta-D-fructose 6-phosphate + ATP = beta-D-fructose 1,6-bisphosphate + ADP + H(+) [RHEA:16109]
Step 3 of 4: 6-phosphofructokinase (EC 2.7.1.11); diphosphate--fructose-6-phosphate 1-phosphotransferase (EC 2.7.1.90). Genes: pfp (Spa11_09590, A0A518K4T2)
  beta-D-fructose 6-phosphate + ATP = beta-D-fructose 1,6-bisphosphate + ADP + H(+) [RHEA:16109]
  beta-D-fructose 6-phosphate + diphosphate = beta-D-fructose 1,6-bisphosphate + phosphate + H(+) [RHEA:13613]
Step 4 of 4: fructose-bisphosphate aldolase (EC 4.1.2.13). Genes: fda (Spa11_44380, A0A518KEK7)
  beta-D-fructose 1,6-bisphosphate = D-glyceraldehyde 3-phosphate + dihydroxyacetone phosphate [RHEA:14729]

Sub-pathway: D-glyceraldehyde 3-phosphate from glycerone phosphate
Step 1 of 1: triose-phosphate isomerase (EC 5.3.1.1). Genes: tpiA (Spa11_12760, A0A518K5N6)
  D-glyceraldehyde 3-phosphate = dihydroxyacetone phosphate [RHEA:18585]

Sub-pathway: pyruvate from D-glyceraldehyde 3-phosphate
Step 2 of 5: phosphoglycerate kinase (EC 2.7.2.3). Genes: pgk (Spa11_30770, A0A518KAQ0)
  (2R)-3-phosphoglycerate + ATP = (2R)-3-phospho-glyceroyl phosphate + ADP [RHEA:14801]
Step 4 of 5: phosphopyruvate hydratase (EC 4.2.1.11). Genes: eno (Spa11_40530, A0A518KDG1)
  (2R)-2-phosphoglycerate = phosphoenolpyruvate + H2O [RHEA:10164]
Step 5 of 5: pyruvate kinase (EC 2.7.1.40). Genes: pyk (Spa11_30400, A0A518KAL0)
  pyruvate + ATP = phosphoenolpyruvate + ADP + H(+) [RHEA:18157]
